Organism: Amphibalanus amphitrite. Proteins placed by automatic annotation (unreviewed entries).

Sub-pathway: N-formimidoyl-L-glutamate from L-histidine
Step 1 of 3: histidine ammonia-lyase (EC 4.3.1.3). Genes: HAL_2 (FJT64_025023, A0A6A4W8X0)
  L-histidine = trans-urocanate + NH4(+) [RHEA:21232]
Step 3 of 3: imidazolonepropionase (EC 3.5.2.7). Genes: amdhd1 (FJT64_007205, A0A6A4VFR4)
  4-imidazolone-5-propanoate + H2O = N-formimidoyl-L-glutamate [RHEA:23660]

Not placed at a step:
Other members. Genes: Uroc1 (FJT64_000103, A0A6A4WGE6)

Pathway: L-histidine degradation into L-glutamate (amino-acid degradation) in Amphibalanus amphitrite.
